Organism: Zea mays Ki11
Source: MaizeGDB_E2P2_Ki11 E2P2 pathway table (computationally predicted pathway/genome database)

Steps:
1. β-carotene + dioxygen => all-trans-10'-apo-β-carotenal + β-ionone (EC 1.13.11.71)
   no enzyme is linked to this step in the database
2. all-trans-10'-apo-β-carotenal + dioxygen => 13-apo-β-carotenone + (2E,4E,6E)-4-methylocta-2,4,6-trienedial (EC 1.13.11.70)
   enzyme: all-trans-10'-apo-beta-carotenal 13,14-cleaving dioxygenase, encoded by Zm00030ab152940
3. all-trans-lycopene + 2 dioxygen => 4,9-dimethyldodeca-2,4,6,8,10-pentaene-1,12-dial + 2 pseudoionone
   no enzyme is linked to this step in the database
4. all-trans-lycopene + 2 dioxygen => 4,9,13-trimethyltetradeca-2,4,6,8,10,12-hexaene-1,14-dial + pseudoionone + geranial
   no enzyme is linked to this step in the database
5. all-trans-lycopene + 2 dioxygen => pseudoionone + 4,8,13-trimethylhexadeca-heptaenedial + sulcatone
   no enzyme is linked to this step in the database
6. zeaxanthin + 2 dioxygen => crocetin dialdehyde + 2 (3S)-3-hydroxycyclocitral (EC 1.14.99.42)
   no enzyme is linked to this step in the database
7. all-trans-lycopene + 2 dioxygen => 2 sulcatone + bixin aldehyde (EC 1.13.12)
   no enzyme is linked to this step in the database
8. violaxanthin + 2 dioxygen => 2 5,6-epoxy-3-hydroxy-9-apo-β-caroten-9-one + 4,9-dimethyldodeca-2,4,6,8,10-pentaene-1,12-dial (EC 1.13.11)
   no enzyme is linked to this step in the database
9. zeaxanthin + 2 dioxygen => 2 3-hydroxy-β-ionone + 4,9-dimethyldodeca-2,4,6,8,10-pentaene-1,12-dial (EC 1.14.99)
   no enzyme is linked to this step in the database
10. lutein + 2 dioxygen => 3-hydroxy-β-ionone + 3-hydroxy-9-apo-δ-caroten-9-one + 4,9-dimethyldodeca-2,4,6,8,10-pentaene-1,12-dial (EC 1.13.11)
   no enzyme is linked to this step in the database
11. β-carotene + 2 dioxygen => 2 β-ionone + 4,9-dimethyldodeca-2,4,6,8,10-pentaene-1,12-dial (EC 1.13.11)
   no enzyme is linked to this step in the database

Genes (1): Zm00030ab152940

The pathway described above is: carotenoid cleavage

Identifier: PWY-6806
Synonyms: carotenoid degradation; apocarotenoid biosynthesis
Pathway class: Metabolic Clusters; Terpenoid Degradation
Evidence in the reference record: experimental
References: PMID 11316814, 19120446, 15342640

Summary (from the reference record of this pathway):
Carotenoid cleavage dioxygenases (CCD) catalyze the oxidative cleavage of C-C double-bonds in carotenoids forming apocarotenoids [PMID 16616608, 20670614]. Apocarotenoids is a diverse class of compounds that play important physiological roles. For example, vitamin A (retinol and retinal) is required for vision in animals, abscisic acid is required for seed development in plants, and many small volatile aroma compounds such as beta-ionone give the characteristic of fruits and flowers. Some CCDs recognize specific carotenoid substrates, whereas others act upon a broad range of substrates. Some cleave specific double bonds while others can cleave double bonds at different positions. So far the best characterized plant CCDs include CCD1, CCD4, CCD7, CCD8, ZCD and LCD. CCD1 and CCD4 have been isolated from a number of plant species [PMID 11316814, 19264332, 15584954, 19120446, 18611853]. They generally show promiscuity in choice of substrates. For example, the rice CCD1, like the Arabidopsis CCD1, cleaves both linear and cyclic carotenoids at the 9,10 and 9',10' positions. In addition, the rice CCD1 also cleaves 5',6' and 7',8' double bonds in combination with cleavage at the 9,10 double bond [PMID 19120446]. The Arabidopsis CCD7 catalyzes a specific asymmetric 9,10-cleavage of beta-carotene to produce beta-ionone (C13) and 10'-apo-beta-carotenal (C27) [PMID 15342640]. 10'-apo-beta-carotenal is further cleaved by CCD8 [PMID 15342640]. ZCD from Crocus sativus is a zeaxanthin-specific CCD that cleaves 7,8(7',8') double bonds [PMID 12509521]. LCD from Bixa orellana is a lycopene-specific CCD that recognizes 5,6(5',6') double bonds [PMID 12829782]. Besides CCDs, Nine-cis-epoxy-carotenoid dioxygenases (NCEDs) is another enzyme class that catalyzes the oxidative cleavage of carotenoids. They specifically cleave the 11,12(11',12') double bond of 9-cis-violaxanthin or 9-cis-neoxanthin which leads to the synthesis of abscisic acid in plants [PMID 11532178].
